One subsystem of AGORA2 Aliivibrio fischeri MJ11, a genome-scale metabolic model of Aliivibrio fischeri MJ11, version 2.01: 24 reactions and 15 genes.

reaction | equation | compartment | EC | gene rule | PMID
oxidoreductase | 2-Octaprenyl-3-methyl-6-methoxy-1,4-benzoquinone + NADPH + O2 → H2O + NADP+ + 2-Octaprenyl-3-methyl-5-hydroxy-6-methoxy-1,4-benzoquinone | cytosol | 1.14.13.- | Aliivibrio_fischeri_MJ11__.RAST.CDS.754 | -
3-demethylubiquinone-9 3-o-methyltransferase | S-Adenosyl-L-methionine + 2-Octaprenyl-3-methyl-5-hydroxy-6-methoxy-1,4-benzoquinone ⇌ S-Adenosyl-L-homocysteine + Ubiquinone-8 | cytosol | 2.1.1.64 | Aliivibrio_fischeri_MJ11__.RAST.CDS.1242 | -
2-heptaprenyl-1,4-naphthoquinone methyltransferase (EC 2.1.1.163) | S-Adenosyl-L-methionine + Demethylphylloquinone ⇌ S-Adenosyl-L-homocysteine + H+ + phylloquinone | cytosol | 2.1.1.- | Aliivibrio_fischeri_MJ11__.RAST.CDS.1132 | -
S-adenosylmethione:2-demthylmenaquinone methyltransferase (menaquinone 8) | 2-Demethylmenaquinone 8 + S-Adenosyl-L-methionine → S-Adenosyl-L-homocysteine + H+ + Menaquinone 8 | cytosol | - | Aliivibrio_fischeri_MJ11__.RAST.CDS.1132 | -
Chorismate pyruvate lyase | chorismate → 4-hydroxybenzoate + Pyruvate | cytosol | 4.1.3.40 | Aliivibrio_fischeri_MJ11__.RAST.CDS.2477 | -
Hydroxybenzoate octaprenyltransferase | 4-hydroxybenzoate + all-trans-Octaprenyl diphosphate → 3-Octaprenyl-4-hydroxybenzoate + Diphosphate | cytosol | 2.5.1.39 | Aliivibrio_fischeri_MJ11__.RAST.CDS.2476 | -
Octaprenyl-hydroxybenzoate decarboxylase | 3-Octaprenyl-4-hydroxybenzoate + H+ → 2-Octaprenylphenol + CO2 | cytosol | 4.1.1.- | Aliivibrio_fischeri_MJ11__.RAST.CDS.57 or Aliivibrio_fischeri_MJ11__.RAST.CDS.255 | -
R04987 | 2-Octaprenylphenol + H+ + NADPH + O2 → 2-Octaprenyl-6-hydroxyphenol + H2O + NADP+ | cytosol | 1.14.13.- | Aliivibrio_fischeri_MJ11__.RAST.CDS.46 | -
2-octaprenyl-6-hydroxyphenol methylase | 2-Octaprenyl-6-hydroxyphenol + S-Adenosyl-L-methionine → 2-Octaprenyl-6-methoxyphenol + S-Adenosyl-L-homocysteine + H+ | cytosol | 2.1.1.222, 2.1.1.64 | Aliivibrio_fischeri_MJ11__.RAST.CDS.1242 | -
2-octaprenyl-6-methoxyphenol hydroxylase | 2-Octaprenyl-6-methoxyphenol + O2 → 2-Octaprenyl-6-methoxy-1,4-benzoquinone + H2O | cytosol | 1.14.13.- | Aliivibrio_fischeri_MJ11__.RAST.CDS.2145 | -
2-octaprenyl-6-methoxyphenol hydroxylase (anaerobic) | 2-Octaprenyl-6-methoxyphenol + 2 ATP + 3 H2O + NAD+ → 2-Octaprenyl-6-methoxy-1,4-benzoquinol + 2 ADP + 3 H+ + NADH + 2 phosphate | cytosol | 1.14.13.- | - | -
2-Octaprenyl-6-methoxy-benzoquinol methylase | 2-Octaprenyl-6-methoxy-1,4-benzoquinol + S-Adenosyl-L-methionine → 2-Octaprenyl-3-methyl-6-methoxy- 1,4-benzoquinol + S-Adenosyl-L-homocysteine + H+ | cytosol | 2.1.1.201 | - | -
2-Octaprenyl-3-methyl-6-methoxy-1,4-benzoquinol hydroxylase (anaerobic) | 2-Octaprenyl-3-methyl-6-methoxy- 1,4-benzoquinol + 2 ATP + 3 H2O + NAD+ → 2-Octaprenyl-3-methyl-5-hydroxy-6-methoxy-1,4-benzoquinol + 2 ADP + 3 H+ + NADH + 2 phosphate | cytosol | 1.14.13.- | - | -
3-Dimethylubiquinonol 3-methyltransferase | 2-Octaprenyl-3-methyl-5-hydroxy-6-methoxy-1,4-benzoquinol + S-Adenosyl-L-methionine → S-Adenosyl-L-homocysteine + H+ + Ubiquinol-8 | cytosol | 2.1.1.64 | - | -
2-Octaprenylphenol hydroxylase (anaerobic) | 2-Octaprenylphenol + 2 ATP + 3 H2O + NAD+ → 2-Octaprenyl-6-hydroxyphenol + 2 ADP + 3 H+ + NADH + 2 phosphate | cytosol | - | - | -
isochorismate synthase | chorismate ⇌ Isochorismate | cytosol | 5.4.99.6 | Aliivibrio_fischeri_MJ11__.RAST.CDS.1733 or Aliivibrio_fischeri_MJ11__.RAST.CDS.1733 | -
2-succinyl-5-enolpyruvyl-6-hydroxy-3-cyclohexene-1-carboxylic-acid synthase | 2-Oxoglutarate + H+ + Isochorismate → 2-Succinyl-5-enolpyruvyl-6-hydroxy-3-cyclohexene-1-carboxylate + CO2 | cytosol | 2.2.1.9 | Aliivibrio_fischeri_MJ11__.RAST.CDS.1732 | -
2-succinyl-6-hydroxy-2,4-cyclohexadiene-1-carboxylate synthase | 2-Succinyl-5-enolpyruvyl-6-hydroxy-3-cyclohexene-1-carboxylate → 2-Succinyl-6-hydroxy-2,4-cyclohexadiene-1-carboxylate + Pyruvate | cytosol | 4.2.99.20 | Aliivibrio_fischeri_MJ11__.RAST.CDS.1731 | -
O-succinylbenzoate-CoA synthase | 2-Succinyl-6-hydroxy-2,4-cyclohexadiene-1-carboxylate → H2O + o-Succinylbenzoate | cytosol | 4.2.1.- | Aliivibrio_fischeri_MJ11__.RAST.CDS.1729 | -
o-succinylbenzoate-CoA ligase | ATP + CoA + o-Succinylbenzoate → AMP + Diphosphate + O-Succinylbenzoyl-CoA | cytosol | 6.2.1.26 | Aliivibrio_fischeri_MJ11__.RAST.CDS.1728 | -
1,4-dihydroxy-2-naphthoyl-CoA synthase | H+ + O-Succinylbenzoyl-CoA → 1,4-Dihydroxy-2-naphthoyl-CoA + H2O | cytosol | - | Aliivibrio_fischeri_MJ11__.RAST.CDS.1730 | -
naphthoate synthase | O-Succinylbenzoyl-CoA → CoA + 1,4-Dihydroxy-2-naphthoate | cytosol | 4.1.3.36 | Aliivibrio_fischeri_MJ11__.RAST.CDS.1730 | -
1,4-dihydroxy-2-naphthoate octaprenyltransferase | 1,4-Dihydroxy-2-naphthoate + H+ + all-trans-Octaprenyl diphosphate → 2-Demethylmenaquinol 8 + CO2 + Diphosphate | cytosol | 2.5.1.74 | - | -
S-adenosylmethione:2-demthylmenaquinole methyltransferase (menaquinone 8) | 2-Demethylmenaquinol 8 + S-Adenosyl-L-methionine → S-Adenosyl-L-homocysteine + H+ + Menaquinol 8 | cytosol | 2.1.1.163 | - | -

Genes: Aliivibrio_fischeri_MJ11__.RAST.CDS.754, Aliivibrio_fischeri_MJ11__.RAST.CDS.2145, Aliivibrio_fischeri_MJ11__.RAST.CDS.1132, Aliivibrio_fischeri_MJ11__.RAST.CDS.2477, Aliivibrio_fischeri_MJ11__.RAST.CDS.1730, Aliivibrio_fischeri_MJ11__.RAST.CDS.1242, Aliivibrio_fischeri_MJ11__.RAST.CDS.2476, Aliivibrio_fischeri_MJ11__.RAST.CDS.1733, Aliivibrio_fischeri_MJ11__.RAST.CDS.46, Aliivibrio_fischeri_MJ11__.RAST.CDS.57, Aliivibrio_fischeri_MJ11__.RAST.CDS.255, Aliivibrio_fischeri_MJ11__.RAST.CDS.1732, Aliivibrio_fischeri_MJ11__.RAST.CDS.1731, Aliivibrio_fischeri_MJ11__.RAST.CDS.1728, Aliivibrio_fischeri_MJ11__.RAST.CDS.1729

Subsystem: Ubiquinone and other terpenoid-quinone biosynthesis